Organism: Aptenodytes patagonicus. Proteins placed by automatic annotation (unreviewed entries).

Sub-pathway: lanosterol from farnesyl diphosphate
Step 1 of 3: squalene synthase (EC 2.5.1.21). Genes: FDFT1 (FQA23_0013050, A0A8J4KZN4)
  2 (2E,6E)-farnesyl diphosphate + NADH + H(+) = squalene + 2 diphosphate + NAD(+) [RHEA:32299]
  2 (2E,6E)-farnesyl diphosphate + NADPH + H(+) = squalene + 2 diphosphate + NADP(+) [RHEA:32295]
  presqualene diphosphate + NADH + H(+) = squalene + diphosphate + NAD(+) [RHEA:22228]
  2 (2E,6E)-farnesyl diphosphate = presqualene diphosphate + diphosphate [RHEA:22672]
  presqualene diphosphate + NADPH + H(+) = squalene + diphosphate + NADP(+) [RHEA:22232]
Step 2 of 3: squalene monooxygenase (EC 1.14.14.17). Genes: SQLE (FQA23_0001144, A0A8J4PD73)
  squalene + reduced [NADPH--hemoprotein reductase] + O2 = (S)-2,3-epoxysqualene + oxidized [NADPH--hemoprotein reductase] + H2O + H(+) [RHEA:25282]

Pathway: lanosterol biosynthesis (terpene metabolism) in Aptenodytes patagonicus.
